One subsystem of EMBL GEMs Derxia gummosa DSM 723, a genome-scale metabolic model of Derxia gummosa DSM 723: 5 reactions and 2 genes.
The model file names no subsystems; reactions are grouped by the subsystem or pathway that their identifiers have in BiGG, VMH, KEGG or MetaCyc, so a group may be only a fragment of its pathway.

1. Aldehyde dehydrogenase  propanal  NAD
   H2O + NAD+ + Propanal → 2 H+ + NADH + Propionate (n-C3:0)  (cytosol)
   Genes: WP_028311670.1

2. Aldehyde dehydrogenase  aminoacetaldehyde  NAD
   H2O + NAD+ + Aminoacetaldehyde → Glycine + H+ + NADH  (cytosol)
   Genes: WP_028311670.1

3. Aldehyde dehydrogenase  hexanal  NAD, EC 1.2.1.3, 1.2.1.36, 1.2.1.48
   H2O + NAD+ + Hexanal → 2 H+ + Hexanoate (n-C6:0) + NADH  (cytosol)
   Genes: WP_028311670.1

4. FORAMD, EC 3.5.1.49
   H2O + Formamide → Formate + Ammonium  (cytosol)
   Genes: WP_028312108.1

5. Inositol catabolic reactions  lumped
   ATP + 2-Inosose → ADP + Dihydroxyacetone phosphate + 2 H+ + Malonate semialdehyde  (cytosol)

Genes: WP_028311670.1, WP_028312108.1

Subsystem: Carbohydrates and related molecules